Pyridoxal 5'-phosphate salvage in Bartonella rattimassiliensis 15908

Class: Cofactor metabolism. Proteins placed by automatic annotation (unreviewed entries).

Sub-pathway: pyridoxal 5'-phosphate from pyridoxine 5'-phosphate
Step 1 of 1: pyridoxal 5'-phosphate synthase (EC 1.4.3.5). Genes: pdxH (MCY_00618, J0QM65)
  pyridoxine 5'-phosphate + O2 = pyridoxal 5'-phosphate + H2O2 [RHEA:15149]
  pyridoxamine 5'-phosphate + O2 + H2O = pyridoxal 5'-phosphate + H2O2 + NH4(+) [RHEA:15817]
